One subsystem of EMBL GEMs Deinococcus hopiensis KR 140, a genome-scale metabolic model of Deinococcus hopiensis KR 140: 10 reactions and 2 genes.
The model file names no subsystems; reactions are grouped by the subsystem or pathway that their identifiers have in BiGG, VMH, KEGG or MetaCyc, so a group may be only a fragment of its pathway.

1. FASm220
   3 H+ + (S)-Methylmalonyl-CoA + 2 Nicotinamide adenine dinucleotide phosphate - reduced + Arachidic acid → CO2 + Coenzyme A + H2O + 2 Nicotinamide adenine dinucleotide phosphate + Methyl behenic acid  (cytosol)
   Genes: WP_084046285.1

2. FASm240
   3 H+ + (S)-Methylmalonyl-CoA + 2 Nicotinamide adenine dinucleotide phosphate - reduced + Methyl behenic acid → CO2 + Coenzyme A + H2O + 2 Nicotinamide adenine dinucleotide phosphate + Dimethyl lignoceric acid  (cytosol)
   Genes: WP_084046285.1

3. FASm260
   3 H+ + (S)-Methylmalonyl-CoA + 2 Nicotinamide adenine dinucleotide phosphate - reduced + Dimethyl lignoceric acid → CO2 + Coenzyme A + H2O + 2 Nicotinamide adenine dinucleotide phosphate + Tri-methyl hexacosanoate  (cytosol)
   Genes: WP_084046285.1

4. FASm280
   3 H+ + (S)-Methylmalonyl-CoA + 2 Nicotinamide adenine dinucleotide phosphate - reduced + Tri-methyl hexacosanoate → CO2 + Coenzyme A + H2O + 2 Nicotinamide adenine dinucleotide phosphate + Tetra-methyl octacosanoate  (cytosol)
   Genes: WP_084046285.1

5. PDIMAS
   2 H+ + 2 Tetra-methyl octacosanoate + Phthiocerol A → 2 H2O + Phthiocerol dimycocerosate A (Mtb)  (cytosol)
   Genes: WP_084044968.1

6. ARACHTA
   Acyl carrier protein + Arachidyl coenzyme A ⇌ Coenzyme A + Eicosanoyl-ACP (n-C20:0)  (cytosol)

7. PREPTHS
   14 H+ + 2 Malonyl-CoA + 2 (S)-Methylmalonyl-CoA + 10 Nicotinamide adenine dinucleotide phosphate - reduced + Eicosanoyl-ACP (n-C20:0) → 2 CO2 + 4 Coenzyme A + 5 H2O + 10 Nicotinamide adenine dinucleotide phosphate + Phthiocerol precursor bound ACP  (cytosol)

8. PREPHACPH
   H2O + Phthiocerol precursor bound ACP → Acyl carrier protein + H+ + Phthiocerol precursor  (cytosol)

9. PHTHDLS
   H+ + Phthiocerol precursor → CO2 + Phthiodolone  (cytosol)

10. PHTHS
   S-Adenosyl-L-methionine + Nicotinamide adenine dinucleotide phosphate - reduced + Phthiodolone → S-Adenosyl-L-homocysteine + Nicotinamide adenine dinucleotide phosphate + Phthiocerol A  (cytosol)

Subsystem: Membrane Metabolism